Cholesterol biosynthesis III (via desmosterol)

Organism: Eragrostis curvula
Source: Plant Reactome R-ECU-1119439; GO: obsolete cholesterol biosynthetic process via desmosterol (GO:0033489)

Inferred computationally, by protein orthology, from the curated rice pathway; names of forms and residue numbers follow that pathway's proteins.

Parent pathway: Fatty acid and lipid metabolism

Steps, following the curated links (steps without a link are placed after those that make their inputs):

(1) 4,4-dimethyl-5alpha-cholesta-8,24-dien-3-beta-ol+NAD(P)H+O2->4alpha-hydroxymethyl-4beta-methyl-5alpha-cholesta-8,24-dien-3beta-ol+NAD(P)++H2O
Reaction: 4,4-dimethyl-5alpha-cholesta-8,24-dien-3-beta-ol + NAD(P)H + O2 => 4alpha-hydroxymethyl-4beta-methyl-5alpha-cholesta-8,24-dien-3beta-ol + NAD(P)+ + H2O
Compartment: cytosol
Where:
  NAD(P)H = any of NADH, NADPH
  NAD(P)+ = any of NAD+, NADP+
Leads to: step 2

(2) 4alpha-hydroxymethyl-4beta-methyl-5alpha-cholesta-8,24-dien-3beta-ol+NAD(P)H+O2->4alpha-formyl-4beta-methyl-5alpha-cholesta-8,24-dien-3beta-ol+NAD(P)++H2O
Reaction: 4alpha-hydroxymethyl-4beta-methyl-5alpha-cholesta-8,24-dien-3beta-ol + O2 + NAD(P)H => 4alpha-formyl-4beta-methyl-5alpha-cholesta-8,24-dien-3beta-ol + NAD(P)+ + 2 H2O
Compartment: cytosol
Leads to: step 3

(3) 4alpha-formyl-4beta-methyl-5alpha-cholesta-8,24-dien-3beta-ol+NAD(P)H+O2->4alpha-carboxy-4beta-methyl-5alpha-cholesta-8,24-dien-3beta-ol+NAD(P)++H2O
Reaction: 4alpha-formyl-4beta-methyl-5alpha-cholesta-8,24-dien-3beta-ol + NAD(P)H + O2 => 4alpha-carboxy-4beta-methyl-5alpha-cholesta-8,24-dien-3beta-ol + NAD(P)+ + H2O
Compartment: cytosol
Catalyst: EJB05_25641, C-4 methylsterol oxidase activity (EC 1.14.18.9)

(4) 4-alpha-methyl zymosterol+NAD(P)H+O2->4alpha-hydroxymethyl-5alpha-cholesta-8,24-dien-3beta-ol+NAD(P)++H2O
Reaction: 4-alpha-methyl zymosterol + NAD(P)H + O2 => 4alpha-hydroxymethyl-5alpha-cholesta-8,24-dien-3beta-ol + NAD(P)+ + H2O
Compartment: cytosol
Leads to: step 5

(5) 4alpha-hydroxymethyl-5alpha-cholesta-8,24-dien-3beta-ol+NAD(P)H+O2->4alpha-formyl-5alpha-cholesta-8,24-dien-3beta-ol+NAD(P)++H2O
Reaction: 4alpha-hydroxymethyl-5alpha-cholesta-8,24-dien-3beta-ol + NAD(P)H + O2 => 4alpha-formyl-5alpha-cholesta-8,24-dien-3beta-ol + NAD(P)+ + 2 H2O
Compartment: cytosol
Leads to: step 6

(6) 4alpha-formyl-5alpha-cholesta-8,24-dien-3beta-ol+NAD(P)H+O2->4alpha-carboxy-5alpha-cholesta-8,24-dien-3beta-ol+NAD(P)++H2O
Reaction: 4alpha-formyl-5alpha-cholesta-8,24-dien-3beta-ol + NAD(P)H + O2 => 4alpha-carboxy-5alpha-cholesta-8,24-dien-3beta-ol + NAD(P)+ + H2O
Compartment: cytosol

(7) Farnesyl-diphosphate farnesyltransferase
Reaction: FAPP => PPi + PSQPP
Compartment: cytosol
Catalyst: Homologues of squalene synthetase (LOC_OS03G59040.1), obsolete farnesyl-diphosphate farnesyltransferase activity (EC 2.5.1.21)
Where:
  FAPP = 2-trans,6-trans-farnesyl diphosphate(3-)
  PSQPP = presqualene diphosphate
  Homologues of squalene synthetase (LOC_OS03G59040.1) = any of EJB05_03954, EJB05_03974
Leads to: step 8

(8) presqualene diphosphate+NAD(P)H->squalene+NAD(P)++diphosphate
Reaction: PSQPP + NAD(P)H => SQNE + NAD(P)+ + PPi
Compartment: cytosol
Catalyst: Homologues of squalene synthetase (LOC_OS03G59040.1), obsolete farnesyl-diphosphate farnesyltransferase activity (EC 2.5.1.21)
Where:
  SQNE = squalene

(9) zymosterol->5alpha-cholesta-7,24-dien-3beta-ol
Reaction: ZSOL => 5alpha-cholesta-7,24-dien-3beta-ol
Compartment: cytosol
Catalyst: Homologues of 3-beta-hydroxysteroid-Delta-isomerase (LOC_OS01G01369.1), cholestenol delta-isomerase activity (EC 5.3.3.5)
Where:
  ZSOL = zymosterol
  Homologues of 3-beta-hydroxysteroid-Delta-isomerase (LOC_OS01G01369.1) = any of EJB05_32030, EJB05_56542

Members (5): EJB05_03954, EJB05_03974, EJB05_25641, EJB05_32030, EJB05_56542